Organism: Oryza sativa ssp. japonica
Source: MapMan bin assignment (PLAZA 5.0)

Genes assigned to this bin (1):
- LOC4323990 (kinesin-like protein KIN-7A)

MapMan bin: Cell cycle organisation > cytokinesis > phragmoplast disassembly > NACK-PQR signalling pathway > microtubule-destabilizing kinesin (NACK)
Identifier: 13.4.4.1.1
Parent bin: Cell cycle organisation > cytokinesis > phragmoplast disassembly > NACK-PQR signalling pathway
